2-deoxy-D-ribose 1-phosphate degradation in Alkalibacillus haloalkaliphilus

Class: Carbohydrate degradation. Proteins placed by automatic annotation (unreviewed entries).

Sub-pathway: D-glyceraldehyde 3-phosphate and acetaldehyde from 2-deoxy-alpha-D-ribose 1-phosphate
Step 2 of 2: deoxyribose-phosphate aldolase (EC 4.1.2.4). Genes: deoC (AHA02nite_22730, A0A511W687)
  2-deoxy-D-ribose 5-phosphate = D-glyceraldehyde 3-phosphate + acetaldehyde [RHEA:12821]
